One subsystem of AGORA2 Prevotella amnii DNF00307, a genome-scale metabolic model of Prevotella amnii DNF00307, version 2.01: 8 reactions and 8 genes.
Reactions are grouped by the subsystem they have in other AGORA2 strains.

reaction | equation | compartment | EC | gene rule | PMID
D-Fructose 1-Phosphate D-Glyceraldehyde-3-Phosphate-Lyase | D-Fructose 1-phosphate <=> Dihydroxyacetone phosphate + D-Glyceraldehyde | cytoplasm | 4.1.2.13 | HMPREF1860_RS06835 | -
Hexokinase (D-Fructose:ATP) | ATP + D-Fructose => ADP + D-Fructose 6-phosphate + H+ | cytoplasm | 2.7.1.1, 2.7.1.4 | HMPREF1860_RS01570 | -
Mannose-6-Phosphate Isomerase | D-Mannose 6-phosphate <=> D-Fructose 6-phosphate | cytoplasm | 5.3.1.8 | HMPREF1860_RS00395 | -
Mannose-1-Phosphate Guanylyltransferase (GDP) | GDP + H+ + D-Mannose 1-phosphate => GDP-alpha-D-mannose(2-) + phosphate | cytoplasm | 2.7.7.22 | HMPREF1860_RS03990 | -
GDP-D-Mannose Dehydratase | GDP-alpha-D-mannose(2-) => GDP-4-dehydro-6-deoxy-alpha-D-mannose(2-) + H2O | cytoplasm | 4.2.1.47 | HMPREF1860_RS00245 | -
GDP-L-Fucose Synthase | GDP-4-dehydro-6-deoxy-alpha-D-mannose(2-) + H+ + NADPH => GDP-L-fucose(2-) + NADP+ | cytoplasm | 1.1.1.271 | HMPREF1860_RS00240 | -
Alpha-galactosidase (EC 3.2.1.22) | H2O + mannotriose (beta-1,4) <=> D-Galactose + Melibiose | cytoplasm | 3.2.1.22 | HMPREF1860_RS03965 | -
Phosphomannomutase | D-Mannose 1-phosphate <=> D-Mannose 6-phosphate | cytoplasm | 5.4.2.8 | HMPREF1860_RS03645 | -

Subsystem: Fructose and mannose metabolism